Lipid metabolism > fatty acid biosynthesis > endoplasmic reticulum-localized fatty acid elongase (FAE) system > very long chain fatty acid elongation
Zostera marina, MapMan bin assignment (PLAZA 5.0)

Identifier: 5.1.6.2
Parent bin: Lipid metabolism > fatty acid biosynthesis > endoplasmic reticulum-localized fatty acid elongase (FAE) system
Child terms with annotated genes: Lipid metabolism > fatty acid biosynthesis > endoplasmic reticulum-localized fatty acid elongase (FAE) system > very long chain fatty acid elongation > catalytic protein (CER2) (1)

Lipid metabolism > fatty acid biosynthesis > endoplasmic reticulum-localized fatty acid elongase (FAE) system > very long chain fatty acid elongation > catalytic protein (CER2) (1):
Zosma04g07870
